Protein modification > phosphorylation > CAMK protein kinase superfamily > protein kinase (CDPK)
Spirodela polyrhiza, MapMan bin assignment (PLAZA 5.0)

Identifier: 18.4.5.4
Parent bin: Protein modification > phosphorylation > CAMK protein kinase superfamily

Genes assigned to this bin (17):
Spipo2G0002300, Spipo24G0014500, Spipo11G0047700, Spipo23G0035000, Spipo3G0097600, Spipo1G0117800, Spipo3G0021400, Spipo1G0053300, Spipo2G0070200, Spipo14G0020000, Spipo3G0094700, Spipo1G0063900, Spipo17G0030600, Spipo2G0059300, Spipo16G0021400, Spipo11G0040700, Spipo7G0042800
